XMP biosynthesis via de novo pathway in Lachancea thermotolerans CBS 6340

Class: Purine metabolism. Proteins placed by automatic annotation (unreviewed entries).

Sub-pathway: XMP from IMP
Step 1 of 1: IMP dehydrogenase (EC 1.1.1.205). Genes: KLTH0D15906g (C5DFK7)
  IMP + NAD(+) + H2O = XMP + NADH + H(+) [RHEA:11708]
